Lateral root initiation

Organism: Theobroma cacao
Source: Plant Reactome R-TCA-9030557; GO: lateral root development (GO:0048527)

Inferred computationally, by protein orthology, from the curated rice pathway; names of forms and residue numbers follow that pathway's proteins.

Part of: Lateral root development

Steps (the source gives no order; links and order are inferred where one step's product is used by another):

Step 1. peptidyl-prolyl cis/trans isomerization of OsIAA11
Homologues of OsIAA11 → Homologues of OsIAA11
Location: nucleoplasm
Catalyst: CYP2:IAA11, peptidyl-prolyl cis-trans isomerase activity (EC 5.2.1.8)
Where:
  Homologues of OsIAA11 = any of TCM_004212, TCM_026343, TCM_020774
  CYP2:IAA11 = complex of Ghost homologue of CYP2, Homologues of OsIAA11
Leads to: step 2

Step 2. Interaction of cis-trans OsIAA11 conformer with the TIR1
IAA + Homologues of OsIAA11 + TCM_004541 → TIR1:IAA:cis-trans OsIAA11
Location: nucleoplasm
Where:
  IAA = indole-3-acetic acid
  TIR1:IAA:cis-trans OsIAA11 = complex of TCM_004541, Homologues of OsIAA11, IAA
Leads to: step 3

Step 3. Ubiquitination and degradation of cis-trans OsIAA11 conformer
Inputs: TIR1:IAA:cis-trans OsIAA11
Location: nucleoplasm

Members (4): TCM_004212, TCM_004541, TCM_020774, TCM_026343